Calvin cycle in Phyllobacterium zundukense

Class: Carbohydrate biosynthesis. Proteins placed by automatic annotation (unreviewed entries).

Member: fructose-bisphosphate aldolase (EC 4.1.2.13). Genes: B5P45_28855 (A0A2N9VPR8)
  beta-D-fructose 1,6-bisphosphate = D-glyceraldehyde 3-phosphate + dihydroxyacetone phosphate [RHEA:14729]
